# HL.SW.v1.0.G005868 targets

Organism: Humulus lupulus
Source: PlantRegMap
Method: promoter scan with the factor's binding motif, no further support

Genes with the motif in their promoter (1105):
HL.SW.v1.0.G000020 HL.SW.v1.0.G000021 HL.SW.v1.0.G000025 HL.SW.v1.0.G000062 HL.SW.v1.0.G000080 HL.SW.v1.0.G000147 HL.SW.v1.0.G000258 HL.SW.v1.0.G000299 HL.SW.v1.0.G000304 HL.SW.v1.0.G000362 HL.SW.v1.0.G000415 HL.SW.v1.0.G000490 HL.SW.v1.0.G000520 HL.SW.v1.0.G000565 HL.SW.v1.0.G000612 HL.SW.v1.0.G000614 HL.SW.v1.0.G000627 HL.SW.v1.0.G000676 HL.SW.v1.0.G000698 HL.SW.v1.0.G000728 HL.SW.v1.0.G000748 HL.SW.v1.0.G000755 HL.SW.v1.0.G000787 HL.SW.v1.0.G000802 HL.SW.v1.0.G000812
HL.SW.v1.0.G000855 HL.SW.v1.0.G000858 HL.SW.v1.0.G000866 HL.SW.v1.0.G000994 HL.SW.v1.0.G001059 HL.SW.v1.0.G001089 HL.SW.v1.0.G001092 HL.SW.v1.0.G001096 HL.SW.v1.0.G001098 HL.SW.v1.0.G001099 HL.SW.v1.0.G001140 HL.SW.v1.0.G001184 HL.SW.v1.0.G001211 HL.SW.v1.0.G001222 HL.SW.v1.0.G001224 HL.SW.v1.0.G001253 HL.SW.v1.0.G001301 HL.SW.v1.0.G001340 HL.SW.v1.0.G001376 HL.SW.v1.0.G001385 HL.SW.v1.0.G001495 HL.SW.v1.0.G001595 HL.SW.v1.0.G001624 HL.SW.v1.0.G001631 HL.SW.v1.0.G001636
HL.SW.v1.0.G001832 HL.SW.v1.0.G001856 HL.SW.v1.0.G001879 HL.SW.v1.0.G001894 HL.SW.v1.0.G001949 HL.SW.v1.0.G001979 HL.SW.v1.0.G002014 HL.SW.v1.0.G002015 HL.SW.v1.0.G002016 HL.SW.v1.0.G002018 HL.SW.v1.0.G002021 HL.SW.v1.0.G002031 HL.SW.v1.0.G002054 HL.SW.v1.0.G002057 HL.SW.v1.0.G002067 HL.SW.v1.0.G002099 HL.SW.v1.0.G002115 HL.SW.v1.0.G002147 HL.SW.v1.0.G002148 HL.SW.v1.0.G002173 HL.SW.v1.0.G002183 HL.SW.v1.0.G002229 HL.SW.v1.0.G002247 HL.SW.v1.0.G002248 HL.SW.v1.0.G002290
HL.SW.v1.0.G002328 HL.SW.v1.0.G002378 HL.SW.v1.0.G002385 HL.SW.v1.0.G002386 HL.SW.v1.0.G002404 HL.SW.v1.0.G002422 HL.SW.v1.0.G002450 HL.SW.v1.0.G002463 HL.SW.v1.0.G002513 HL.SW.v1.0.G002523 HL.SW.v1.0.G002560 HL.SW.v1.0.G002577 HL.SW.v1.0.G002614 HL.SW.v1.0.G002661 HL.SW.v1.0.G002678 HL.SW.v1.0.G002693 HL.SW.v1.0.G002745 HL.SW.v1.0.G002776 HL.SW.v1.0.G002794 HL.SW.v1.0.G002879 HL.SW.v1.0.G002895 HL.SW.v1.0.G002955 HL.SW.v1.0.G002986 HL.SW.v1.0.G003047 HL.SW.v1.0.G003077
HL.SW.v1.0.G003139 HL.SW.v1.0.G003184 HL.SW.v1.0.G003187 HL.SW.v1.0.G003213 HL.SW.v1.0.G003216 HL.SW.v1.0.G003378 HL.SW.v1.0.G003397 HL.SW.v1.0.G003398 HL.SW.v1.0.G003575 HL.SW.v1.0.G003590 HL.SW.v1.0.G003610 HL.SW.v1.0.G003611 HL.SW.v1.0.G003705 HL.SW.v1.0.G003719 HL.SW.v1.0.G003773 HL.SW.v1.0.G003795 HL.SW.v1.0.G003819 HL.SW.v1.0.G003820 HL.SW.v1.0.G003824 HL.SW.v1.0.G003988 HL.SW.v1.0.G003991 HL.SW.v1.0.G003993 HL.SW.v1.0.G004026 HL.SW.v1.0.G004092 HL.SW.v1.0.G004108
HL.SW.v1.0.G004112 HL.SW.v1.0.G004187 HL.SW.v1.0.G004192 HL.SW.v1.0.G004265 HL.SW.v1.0.G004270 HL.SW.v1.0.G004272 HL.SW.v1.0.G004281 HL.SW.v1.0.G004310 HL.SW.v1.0.G004502 HL.SW.v1.0.G004546 HL.SW.v1.0.G004558 HL.SW.v1.0.G004559 HL.SW.v1.0.G004634 HL.SW.v1.0.G004712 HL.SW.v1.0.G004727 HL.SW.v1.0.G004784 HL.SW.v1.0.G004809 HL.SW.v1.0.G004822 HL.SW.v1.0.G004831 HL.SW.v1.0.G004835 HL.SW.v1.0.G004878 HL.SW.v1.0.G004926 HL.SW.v1.0.G004941 HL.SW.v1.0.G005018 HL.SW.v1.0.G005052
HL.SW.v1.0.G005154 HL.SW.v1.0.G005192 HL.SW.v1.0.G005238 HL.SW.v1.0.G005260 HL.SW.v1.0.G005394 HL.SW.v1.0.G005433 HL.SW.v1.0.G005474 HL.SW.v1.0.G005700 HL.SW.v1.0.G005725 HL.SW.v1.0.G005737 HL.SW.v1.0.G005738 HL.SW.v1.0.G005767 HL.SW.v1.0.G005824 HL.SW.v1.0.G005926 HL.SW.v1.0.G005931 HL.SW.v1.0.G005966 HL.SW.v1.0.G005976 HL.SW.v1.0.G006000 HL.SW.v1.0.G006006 HL.SW.v1.0.G006030 HL.SW.v1.0.G006063 HL.SW.v1.0.G006101 HL.SW.v1.0.G006144 HL.SW.v1.0.G006333 HL.SW.v1.0.G006350
HL.SW.v1.0.G006402 HL.SW.v1.0.G006461 HL.SW.v1.0.G006490 HL.SW.v1.0.G006495 HL.SW.v1.0.G006525 HL.SW.v1.0.G006556 HL.SW.v1.0.G006561 HL.SW.v1.0.G006573 HL.SW.v1.0.G006577 HL.SW.v1.0.G006622 HL.SW.v1.0.G006690 HL.SW.v1.0.G006707 HL.SW.v1.0.G006708 HL.SW.v1.0.G006733 HL.SW.v1.0.G006759 HL.SW.v1.0.G006776 HL.SW.v1.0.G006790 HL.SW.v1.0.G006821 HL.SW.v1.0.G006869 HL.SW.v1.0.G006938 HL.SW.v1.0.G007006 HL.SW.v1.0.G007181 HL.SW.v1.0.G007183 HL.SW.v1.0.G007213 HL.SW.v1.0.G007296
HL.SW.v1.0.G007297 HL.SW.v1.0.G007343 HL.SW.v1.0.G007401 HL.SW.v1.0.G007449 HL.SW.v1.0.G007459 HL.SW.v1.0.G007478 HL.SW.v1.0.G007525 HL.SW.v1.0.G007595 HL.SW.v1.0.G007649 HL.SW.v1.0.G007650 HL.SW.v1.0.G007655 HL.SW.v1.0.G007697 HL.SW.v1.0.G007766 HL.SW.v1.0.G007805 HL.SW.v1.0.G007877 HL.SW.v1.0.G007993 HL.SW.v1.0.G008019 HL.SW.v1.0.G008032 HL.SW.v1.0.G008067 HL.SW.v1.0.G008106 HL.SW.v1.0.G008107 HL.SW.v1.0.G008127 HL.SW.v1.0.G008145 HL.SW.v1.0.G008166 HL.SW.v1.0.G008192
HL.SW.v1.0.G008201 HL.SW.v1.0.G008258 HL.SW.v1.0.G008299 HL.SW.v1.0.G008308 HL.SW.v1.0.G008403 HL.SW.v1.0.G008438 HL.SW.v1.0.G008480 HL.SW.v1.0.G008534 HL.SW.v1.0.G008582 HL.SW.v1.0.G008703 HL.SW.v1.0.G008733 HL.SW.v1.0.G008754 HL.SW.v1.0.G008798 HL.SW.v1.0.G008805 HL.SW.v1.0.G008807 HL.SW.v1.0.G008929 HL.SW.v1.0.G008949 HL.SW.v1.0.G009006 HL.SW.v1.0.G009040 HL.SW.v1.0.G009090 HL.SW.v1.0.G009161 HL.SW.v1.0.G009168 HL.SW.v1.0.G009172 HL.SW.v1.0.G009206 HL.SW.v1.0.G009223
HL.SW.v1.0.G009306 HL.SW.v1.0.G009377 HL.SW.v1.0.G009380 HL.SW.v1.0.G009382 HL.SW.v1.0.G009401 HL.SW.v1.0.G009472 HL.SW.v1.0.G009596 HL.SW.v1.0.G009605 HL.SW.v1.0.G009720 HL.SW.v1.0.G009915 HL.SW.v1.0.G009944 HL.SW.v1.0.G009981 HL.SW.v1.0.G010002 HL.SW.v1.0.G010017 HL.SW.v1.0.G010024 HL.SW.v1.0.G010035 HL.SW.v1.0.G010069 HL.SW.v1.0.G010076 HL.SW.v1.0.G010099 HL.SW.v1.0.G010114 HL.SW.v1.0.G010153 HL.SW.v1.0.G010210 HL.SW.v1.0.G010248 HL.SW.v1.0.G010278 HL.SW.v1.0.G010382
HL.SW.v1.0.G010397 HL.SW.v1.0.G010408 HL.SW.v1.0.G010438 HL.SW.v1.0.G010504 HL.SW.v1.0.G010543 HL.SW.v1.0.G010574 HL.SW.v1.0.G010585 HL.SW.v1.0.G010679 HL.SW.v1.0.G010706 HL.SW.v1.0.G010776 HL.SW.v1.0.G010810 HL.SW.v1.0.G010904 HL.SW.v1.0.G010950 HL.SW.v1.0.G011012 HL.SW.v1.0.G011076 HL.SW.v1.0.G011156 HL.SW.v1.0.G011176 HL.SW.v1.0.G011197 HL.SW.v1.0.G011319 HL.SW.v1.0.G011320 HL.SW.v1.0.G011388 HL.SW.v1.0.G011411 HL.SW.v1.0.G011426 HL.SW.v1.0.G011603 HL.SW.v1.0.G011714
HL.SW.v1.0.G011906 HL.SW.v1.0.G011940 HL.SW.v1.0.G011947 HL.SW.v1.0.G012007 HL.SW.v1.0.G012048 HL.SW.v1.0.G012138 HL.SW.v1.0.G012159 HL.SW.v1.0.G012260 HL.SW.v1.0.G012330 HL.SW.v1.0.G012338 HL.SW.v1.0.G012406 HL.SW.v1.0.G012420 HL.SW.v1.0.G012457 HL.SW.v1.0.G012468 HL.SW.v1.0.G012590 HL.SW.v1.0.G012795 HL.SW.v1.0.G012797 HL.SW.v1.0.G012839 HL.SW.v1.0.G012870 HL.SW.v1.0.G012982 HL.SW.v1.0.G013034 HL.SW.v1.0.G013044 HL.SW.v1.0.G013061 HL.SW.v1.0.G013089 HL.SW.v1.0.G013090
HL.SW.v1.0.G013113 HL.SW.v1.0.G013119 HL.SW.v1.0.G013127 HL.SW.v1.0.G013169 HL.SW.v1.0.G013215 HL.SW.v1.0.G013229 HL.SW.v1.0.G013232 HL.SW.v1.0.G013287 HL.SW.v1.0.G013316 HL.SW.v1.0.G013359 HL.SW.v1.0.G013381 HL.SW.v1.0.G013406 HL.SW.v1.0.G013451 HL.SW.v1.0.G013453 HL.SW.v1.0.G013482 HL.SW.v1.0.G013500 HL.SW.v1.0.G013505 HL.SW.v1.0.G013529 HL.SW.v1.0.G013538 HL.SW.v1.0.G013561 HL.SW.v1.0.G013601 HL.SW.v1.0.G013608 HL.SW.v1.0.G013615 HL.SW.v1.0.G013696 HL.SW.v1.0.G013717
HL.SW.v1.0.G013747 HL.SW.v1.0.G013810 HL.SW.v1.0.G013829 HL.SW.v1.0.G013876 HL.SW.v1.0.G013941 HL.SW.v1.0.G013955 HL.SW.v1.0.G013980 HL.SW.v1.0.G013986 HL.SW.v1.0.G013987 HL.SW.v1.0.G014005 HL.SW.v1.0.G014013 HL.SW.v1.0.G014034 HL.SW.v1.0.G014043 HL.SW.v1.0.G014052 HL.SW.v1.0.G014058 HL.SW.v1.0.G014100 HL.SW.v1.0.G014111 HL.SW.v1.0.G014124 HL.SW.v1.0.G014130 HL.SW.v1.0.G014206 HL.SW.v1.0.G014219 HL.SW.v1.0.G014319 HL.SW.v1.0.G014330 HL.SW.v1.0.G014369 HL.SW.v1.0.G014397
HL.SW.v1.0.G014398 HL.SW.v1.0.G014413 HL.SW.v1.0.G014447 HL.SW.v1.0.G014458 HL.SW.v1.0.G014516 HL.SW.v1.0.G014519 HL.SW.v1.0.G014566 HL.SW.v1.0.G014581 HL.SW.v1.0.G014594 HL.SW.v1.0.G014607 HL.SW.v1.0.G014626 HL.SW.v1.0.G014792 HL.SW.v1.0.G014799 HL.SW.v1.0.G014810 HL.SW.v1.0.G014847 HL.SW.v1.0.G014855 HL.SW.v1.0.G014880 HL.SW.v1.0.G014894 HL.SW.v1.0.G014924 HL.SW.v1.0.G014934 HL.SW.v1.0.G014999 HL.SW.v1.0.G015025 HL.SW.v1.0.G015065 HL.SW.v1.0.G015066 HL.SW.v1.0.G015139
HL.SW.v1.0.G015140 HL.SW.v1.0.G015143 HL.SW.v1.0.G015233 HL.SW.v1.0.G015252 HL.SW.v1.0.G015255 HL.SW.v1.0.G015313 HL.SW.v1.0.G015376 HL.SW.v1.0.G015455 HL.SW.v1.0.G015483 HL.SW.v1.0.G015543 HL.SW.v1.0.G015566 HL.SW.v1.0.G015781 HL.SW.v1.0.G016087 HL.SW.v1.0.G016173 HL.SW.v1.0.G016277 HL.SW.v1.0.G016331 HL.SW.v1.0.G016371 HL.SW.v1.0.G016433 HL.SW.v1.0.G016438 HL.SW.v1.0.G016459 HL.SW.v1.0.G016462 HL.SW.v1.0.G016483 HL.SW.v1.0.G016497 HL.SW.v1.0.G016601 HL.SW.v1.0.G016606
HL.SW.v1.0.G016646 HL.SW.v1.0.G016832 HL.SW.v1.0.G016849 HL.SW.v1.0.G016905 HL.SW.v1.0.G016966 HL.SW.v1.0.G016984 HL.SW.v1.0.G017016 HL.SW.v1.0.G017018 HL.SW.v1.0.G017069 HL.SW.v1.0.G017070 HL.SW.v1.0.G017077 HL.SW.v1.0.G017125 HL.SW.v1.0.G017129 HL.SW.v1.0.G017201 HL.SW.v1.0.G017209 HL.SW.v1.0.G017237 HL.SW.v1.0.G017274 HL.SW.v1.0.G017340 HL.SW.v1.0.G017383 HL.SW.v1.0.G017389 HL.SW.v1.0.G017391 HL.SW.v1.0.G017397 HL.SW.v1.0.G017523 HL.SW.v1.0.G017584 HL.SW.v1.0.G017618
HL.SW.v1.0.G017703 HL.SW.v1.0.G017736 HL.SW.v1.0.G017769 HL.SW.v1.0.G017836 HL.SW.v1.0.G017975 HL.SW.v1.0.G018029 HL.SW.v1.0.G018064 HL.SW.v1.0.G018070 HL.SW.v1.0.G018077 HL.SW.v1.0.G018133 HL.SW.v1.0.G018138 HL.SW.v1.0.G018164 HL.SW.v1.0.G018173 HL.SW.v1.0.G018216 HL.SW.v1.0.G018240 HL.SW.v1.0.G018316 HL.SW.v1.0.G018414 HL.SW.v1.0.G018574 HL.SW.v1.0.G018593 HL.SW.v1.0.G018604 HL.SW.v1.0.G018621 HL.SW.v1.0.G018631 HL.SW.v1.0.G018632 HL.SW.v1.0.G018701 HL.SW.v1.0.G018712
HL.SW.v1.0.G018720 HL.SW.v1.0.G018721 HL.SW.v1.0.G018723 HL.SW.v1.0.G018783 HL.SW.v1.0.G018915 HL.SW.v1.0.G018941 HL.SW.v1.0.G018957 HL.SW.v1.0.G018970 HL.SW.v1.0.G018977 HL.SW.v1.0.G019031 HL.SW.v1.0.G019063 HL.SW.v1.0.G019067 HL.SW.v1.0.G019112 HL.SW.v1.0.G019140 HL.SW.v1.0.G019141 HL.SW.v1.0.G019142 HL.SW.v1.0.G019167 HL.SW.v1.0.G019347 HL.SW.v1.0.G019348 HL.SW.v1.0.G019352 HL.SW.v1.0.G019383 HL.SW.v1.0.G019400 HL.SW.v1.0.G019485 HL.SW.v1.0.G019536 HL.SW.v1.0.G019600
HL.SW.v1.0.G019808 HL.SW.v1.0.G019895 HL.SW.v1.0.G019906 HL.SW.v1.0.G020018 HL.SW.v1.0.G020054 HL.SW.v1.0.G020080 HL.SW.v1.0.G020111 HL.SW.v1.0.G020135 HL.SW.v1.0.G020189 HL.SW.v1.0.G020300 HL.SW.v1.0.G020305 HL.SW.v1.0.G020318 HL.SW.v1.0.G020329 HL.SW.v1.0.G020368 HL.SW.v1.0.G020389 HL.SW.v1.0.G020446 HL.SW.v1.0.G020474 HL.SW.v1.0.G020532 HL.SW.v1.0.G020536 HL.SW.v1.0.G020550 HL.SW.v1.0.G020614 HL.SW.v1.0.G020653 HL.SW.v1.0.G020856 HL.SW.v1.0.G020901 HL.SW.v1.0.G020933
HL.SW.v1.0.G021042 HL.SW.v1.0.G021088 HL.SW.v1.0.G021093 HL.SW.v1.0.G021110 HL.SW.v1.0.G021125 HL.SW.v1.0.G021166 HL.SW.v1.0.G021173 HL.SW.v1.0.G021226 HL.SW.v1.0.G021258 HL.SW.v1.0.G021313 HL.SW.v1.0.G021320 HL.SW.v1.0.G021397 HL.SW.v1.0.G021532 HL.SW.v1.0.G021570 HL.SW.v1.0.G021603 HL.SW.v1.0.G021641 HL.SW.v1.0.G021659 HL.SW.v1.0.G021687 HL.SW.v1.0.G021732 HL.SW.v1.0.G021783 HL.SW.v1.0.G021849 HL.SW.v1.0.G021894 HL.SW.v1.0.G022026 HL.SW.v1.0.G022070 HL.SW.v1.0.G022113
HL.SW.v1.0.G022115 HL.SW.v1.0.G022139 HL.SW.v1.0.G022190 HL.SW.v1.0.G022196 HL.SW.v1.0.G022272 HL.SW.v1.0.G022364 HL.SW.v1.0.G022386 HL.SW.v1.0.G022449 HL.SW.v1.0.G022469 HL.SW.v1.0.G022491 HL.SW.v1.0.G022509 HL.SW.v1.0.G022577 HL.SW.v1.0.G022682 HL.SW.v1.0.G022698 HL.SW.v1.0.G022716 HL.SW.v1.0.G022755 HL.SW.v1.0.G022771 HL.SW.v1.0.G022846 HL.SW.v1.0.G022930 HL.SW.v1.0.G023012 HL.SW.v1.0.G023245 HL.SW.v1.0.G023309 HL.SW.v1.0.G023311 HL.SW.v1.0.G023353 HL.SW.v1.0.G023372
HL.SW.v1.0.G023431 HL.SW.v1.0.G023444 HL.SW.v1.0.G023462 HL.SW.v1.0.G023494 HL.SW.v1.0.G023515 HL.SW.v1.0.G023540 HL.SW.v1.0.G023575 HL.SW.v1.0.G023716 HL.SW.v1.0.G023740 HL.SW.v1.0.G023751 HL.SW.v1.0.G023796 HL.SW.v1.0.G023813 HL.SW.v1.0.G023862 HL.SW.v1.0.G023869 HL.SW.v1.0.G024057 HL.SW.v1.0.G024097 HL.SW.v1.0.G024144 HL.SW.v1.0.G024190 HL.SW.v1.0.G024205 HL.SW.v1.0.G024226 HL.SW.v1.0.G024237 HL.SW.v1.0.G024266 HL.SW.v1.0.G024281 HL.SW.v1.0.G024538 HL.SW.v1.0.G024579
HL.SW.v1.0.G024625 HL.SW.v1.0.G024630 HL.SW.v1.0.G024632 HL.SW.v1.0.G024688 HL.SW.v1.0.G024712 HL.SW.v1.0.G024745 HL.SW.v1.0.G024757 HL.SW.v1.0.G024816 HL.SW.v1.0.G024943 HL.SW.v1.0.G025006 HL.SW.v1.0.G025147 HL.SW.v1.0.G025165 HL.SW.v1.0.G025251 HL.SW.v1.0.G025258 HL.SW.v1.0.G025289 HL.SW.v1.0.G025325 HL.SW.v1.0.G025326 HL.SW.v1.0.G025360 HL.SW.v1.0.G025538 HL.SW.v1.0.G025601 HL.SW.v1.0.G025708 HL.SW.v1.0.G025740 HL.SW.v1.0.G025788 HL.SW.v1.0.G025790 HL.SW.v1.0.G025838
HL.SW.v1.0.G025854 HL.SW.v1.0.G025859 HL.SW.v1.0.G025905 HL.SW.v1.0.G025932 HL.SW.v1.0.G025939 HL.SW.v1.0.G026085 HL.SW.v1.0.G026113 HL.SW.v1.0.G026133 HL.SW.v1.0.G026183 HL.SW.v1.0.G026202 HL.SW.v1.0.G026210 HL.SW.v1.0.G026230 HL.SW.v1.0.G026267 HL.SW.v1.0.G026296 HL.SW.v1.0.G026303 HL.SW.v1.0.G026322 HL.SW.v1.0.G026332 HL.SW.v1.0.G026423 HL.SW.v1.0.G026546 HL.SW.v1.0.G026604 HL.SW.v1.0.G026643 HL.SW.v1.0.G026645 HL.SW.v1.0.G026692 HL.SW.v1.0.G026744 HL.SW.v1.0.G026766
HL.SW.v1.0.G026793 HL.SW.v1.0.G026812 HL.SW.v1.0.G026922 HL.SW.v1.0.G026931 HL.SW.v1.0.G026936 HL.SW.v1.0.G026961 HL.SW.v1.0.G027098 HL.SW.v1.0.G027148 HL.SW.v1.0.G027199 HL.SW.v1.0.G027227 HL.SW.v1.0.G027238 HL.SW.v1.0.G027254 HL.SW.v1.0.G027500 HL.SW.v1.0.G027610 HL.SW.v1.0.G027613 HL.SW.v1.0.G027628 HL.SW.v1.0.G027630 HL.SW.v1.0.G027633 HL.SW.v1.0.G027646 HL.SW.v1.0.G027705 HL.SW.v1.0.G027841 HL.SW.v1.0.G027872 HL.SW.v1.0.G027883 HL.SW.v1.0.G028010 HL.SW.v1.0.G028065
HL.SW.v1.0.G028176 HL.SW.v1.0.G028240 HL.SW.v1.0.G028299 HL.SW.v1.0.G028318 HL.SW.v1.0.G028335 HL.SW.v1.0.G028340 HL.SW.v1.0.G028503 HL.SW.v1.0.G028603 HL.SW.v1.0.G028616 HL.SW.v1.0.G028674 HL.SW.v1.0.G028755 HL.SW.v1.0.G028763 HL.SW.v1.0.G028768 HL.SW.v1.0.G028805 HL.SW.v1.0.G028821 HL.SW.v1.0.G028841 HL.SW.v1.0.G028868 HL.SW.v1.0.G028874 HL.SW.v1.0.G028905 HL.SW.v1.0.G028981 HL.SW.v1.0.G029004 HL.SW.v1.0.G029020 HL.SW.v1.0.G029059 HL.SW.v1.0.G029072 HL.SW.v1.0.G029138
HL.SW.v1.0.G029175 HL.SW.v1.0.G029184 HL.SW.v1.0.G029231 HL.SW.v1.0.G029281 HL.SW.v1.0.G029312 HL.SW.v1.0.G029369 HL.SW.v1.0.G029578 HL.SW.v1.0.G029618 HL.SW.v1.0.G029647 HL.SW.v1.0.G029653 HL.SW.v1.0.G029671 HL.SW.v1.0.G029686 HL.SW.v1.0.G029697 HL.SW.v1.0.G029718 HL.SW.v1.0.G029953 HL.SW.v1.0.G029970 HL.SW.v1.0.G030094 HL.SW.v1.0.G030097 HL.SW.v1.0.G030128 HL.SW.v1.0.G030136 HL.SW.v1.0.G030197 HL.SW.v1.0.G030216 HL.SW.v1.0.G030323 HL.SW.v1.0.G030342 HL.SW.v1.0.G030397
HL.SW.v1.0.G030456 HL.SW.v1.0.G030499 HL.SW.v1.0.G030507 HL.SW.v1.0.G030538 HL.SW.v1.0.G030605 HL.SW.v1.0.G030609 HL.SW.v1.0.G030623 HL.SW.v1.0.G030637 HL.SW.v1.0.G030648 HL.SW.v1.0.G030810 HL.SW.v1.0.G030911 HL.SW.v1.0.G030914 HL.SW.v1.0.G031031 HL.SW.v1.0.G031043 HL.SW.v1.0.G031065 HL.SW.v1.0.G031075 HL.SW.v1.0.G031137 HL.SW.v1.0.G031211 HL.SW.v1.0.G031218 HL.SW.v1.0.G031259 HL.SW.v1.0.G031260 HL.SW.v1.0.G031262 HL.SW.v1.0.G031278 HL.SW.v1.0.G031411 HL.SW.v1.0.G031513
HL.SW.v1.0.G031556 HL.SW.v1.0.G031604 HL.SW.v1.0.G031606 HL.SW.v1.0.G031667 HL.SW.v1.0.G031687 HL.SW.v1.0.G031798 HL.SW.v1.0.G032012 HL.SW.v1.0.G032125 HL.SW.v1.0.G032149 HL.SW.v1.0.G032164 HL.SW.v1.0.G032179 HL.SW.v1.0.G032242 HL.SW.v1.0.G032251 HL.SW.v1.0.G032262 HL.SW.v1.0.G032276 HL.SW.v1.0.G032314 HL.SW.v1.0.G032419 HL.SW.v1.0.G032448 HL.SW.v1.0.G032460 HL.SW.v1.0.G032517 HL.SW.v1.0.G032534 HL.SW.v1.0.G032537 HL.SW.v1.0.G032568 HL.SW.v1.0.G032603 HL.SW.v1.0.G032671
HL.SW.v1.0.G032676 HL.SW.v1.0.G032709 HL.SW.v1.0.G032755 HL.SW.v1.0.G032865 HL.SW.v1.0.G032938 HL.SW.v1.0.G032963 HL.SW.v1.0.G033040 HL.SW.v1.0.G033047 HL.SW.v1.0.G033128 HL.SW.v1.0.G033136 HL.SW.v1.0.G033150 HL.SW.v1.0.G033180 HL.SW.v1.0.G033198 HL.SW.v1.0.G033246 HL.SW.v1.0.G033265 HL.SW.v1.0.G033270 HL.SW.v1.0.G033356 HL.SW.v1.0.G033390 HL.SW.v1.0.G033427 HL.SW.v1.0.G033433 HL.SW.v1.0.G033455 HL.SW.v1.0.G033474 HL.SW.v1.0.G033495 HL.SW.v1.0.G033514 HL.SW.v1.0.G033524
HL.SW.v1.0.G033528 HL.SW.v1.0.G033560 HL.SW.v1.0.G033654 HL.SW.v1.0.G033719 HL.SW.v1.0.G033721 HL.SW.v1.0.G033818 HL.SW.v1.0.G033884 HL.SW.v1.0.G033889 HL.SW.v1.0.G033985 HL.SW.v1.0.G034111 HL.SW.v1.0.G034233 HL.SW.v1.0.G034234 HL.SW.v1.0.G034276 HL.SW.v1.0.G034295 HL.SW.v1.0.G034335 HL.SW.v1.0.G034364 HL.SW.v1.0.G034440 HL.SW.v1.0.G034483 HL.SW.v1.0.G034528 HL.SW.v1.0.G034709 HL.SW.v1.0.G034729 HL.SW.v1.0.G034747 HL.SW.v1.0.G034749 HL.SW.v1.0.G034768 HL.SW.v1.0.G034917
HL.SW.v1.0.G034923 HL.SW.v1.0.G034930 HL.SW.v1.0.G034967 HL.SW.v1.0.G035015 HL.SW.v1.0.G035022 HL.SW.v1.0.G035038 HL.SW.v1.0.G035071 HL.SW.v1.0.G035156 HL.SW.v1.0.G035170 HL.SW.v1.0.G035184 HL.SW.v1.0.G035237 HL.SW.v1.0.G035380 HL.SW.v1.0.G035405 HL.SW.v1.0.G035434 HL.SW.v1.0.G035562 HL.SW.v1.0.G035653 HL.SW.v1.0.G035656 HL.SW.v1.0.G035664 HL.SW.v1.0.G035680 HL.SW.v1.0.G035682 HL.SW.v1.0.G035694 HL.SW.v1.0.G035695 HL.SW.v1.0.G035705 HL.SW.v1.0.G035711 HL.SW.v1.0.G035734
HL.SW.v1.0.G035735 HL.SW.v1.0.G035736 HL.SW.v1.0.G035750 HL.SW.v1.0.G035759 HL.SW.v1.0.G035843 HL.SW.v1.0.G035844 HL.SW.v1.0.G035897 HL.SW.v1.0.G035952 HL.SW.v1.0.G035968 HL.SW.v1.0.G036036 HL.SW.v1.0.G036048 HL.SW.v1.0.G036059 HL.SW.v1.0.G036185 HL.SW.v1.0.G036240 HL.SW.v1.0.G036246 HL.SW.v1.0.G036308 HL.SW.v1.0.G036354 HL.SW.v1.0.G036370 HL.SW.v1.0.G036608 HL.SW.v1.0.G036609 HL.SW.v1.0.G036620 HL.SW.v1.0.G036664 HL.SW.v1.0.G036690 HL.SW.v1.0.G036779 HL.SW.v1.0.G036792
HL.SW.v1.0.G036823 HL.SW.v1.0.G036838 HL.SW.v1.0.G036858 HL.SW.v1.0.G036866 HL.SW.v1.0.G036905 HL.SW.v1.0.G036925 HL.SW.v1.0.G036926 HL.SW.v1.0.G036945 HL.SW.v1.0.G036962 HL.SW.v1.0.G036980 HL.SW.v1.0.G037005 HL.SW.v1.0.G037054 HL.SW.v1.0.G037078 HL.SW.v1.0.G037150 HL.SW.v1.0.G037218 HL.SW.v1.0.G037355 HL.SW.v1.0.G037367 HL.SW.v1.0.G037381 HL.SW.v1.0.G037401 HL.SW.v1.0.G037430 HL.SW.v1.0.G037518 HL.SW.v1.0.G037525 HL.SW.v1.0.G037599 HL.SW.v1.0.G037609 HL.SW.v1.0.G037663
HL.SW.v1.0.G037764 HL.SW.v1.0.G037817 HL.SW.v1.0.G037883 HL.SW.v1.0.G037915 HL.SW.v1.0.G037921 HL.SW.v1.0.G037931 HL.SW.v1.0.G037950 HL.SW.v1.0.G037952 HL.SW.v1.0.G038057 HL.SW.v1.0.G038097 HL.SW.v1.0.G038208 HL.SW.v1.0.G038240 HL.SW.v1.0.G038244 HL.SW.v1.0.G038261 HL.SW.v1.0.G038292 HL.SW.v1.0.G038299 HL.SW.v1.0.G038321 HL.SW.v1.0.G038344 HL.SW.v1.0.G038361 HL.SW.v1.0.G038406 HL.SW.v1.0.G038431 HL.SW.v1.0.G038455 HL.SW.v1.0.G038506 HL.SW.v1.0.G038525 HL.SW.v1.0.G038594
HL.SW.v1.0.G038761 HL.SW.v1.0.G038795 HL.SW.v1.0.G038828 HL.SW.v1.0.G038842 HL.SW.v1.0.G039013 HL.SW.v1.0.G039059 HL.SW.v1.0.G039105 HL.SW.v1.0.G039228 HL.SW.v1.0.G039285 HL.SW.v1.0.G039317 HL.SW.v1.0.G039375 HL.SW.v1.0.G039378 HL.SW.v1.0.G039390 HL.SW.v1.0.G039408 HL.SW.v1.0.G039532 HL.SW.v1.0.G039617 HL.SW.v1.0.G039717 HL.SW.v1.0.G039719 HL.SW.v1.0.G039720 HL.SW.v1.0.G039721 HL.SW.v1.0.G039734 HL.SW.v1.0.G039774 HL.SW.v1.0.G039797 HL.SW.v1.0.G039803 HL.SW.v1.0.G039849
HL.SW.v1.0.G039853 HL.SW.v1.0.G039907 HL.SW.v1.0.G039927 HL.SW.v1.0.G040013 HL.SW.v1.0.G040061 HL.SW.v1.0.G040078 HL.SW.v1.0.G040106 HL.SW.v1.0.G040140 HL.SW.v1.0.G040156 HL.SW.v1.0.G040214 HL.SW.v1.0.G040232 HL.SW.v1.0.G040276 HL.SW.v1.0.G040294 HL.SW.v1.0.G040317 HL.SW.v1.0.G040318 HL.SW.v1.0.G040320 HL.SW.v1.0.G040321 HL.SW.v1.0.G040332 HL.SW.v1.0.G040334 HL.SW.v1.0.G040400 HL.SW.v1.0.G040418 HL.SW.v1.0.G040474 HL.SW.v1.0.G040502 HL.SW.v1.0.G040543 HL.SW.v1.0.G040571
HL.SW.v1.0.G040572 HL.SW.v1.0.G040614 HL.SW.v1.0.G040641 HL.SW.v1.0.G040649 HL.SW.v1.0.G040739 HL.SW.v1.0.G040769 HL.SW.v1.0.G040811 HL.SW.v1.0.G040820 HL.SW.v1.0.G040901 HL.SW.v1.0.G040911 HL.SW.v1.0.G040935 HL.SW.v1.0.G041013 HL.SW.v1.0.G041135 HL.SW.v1.0.G041177 HL.SW.v1.0.G041187 HL.SW.v1.0.G041197 HL.SW.v1.0.G041320 HL.SW.v1.0.G041348 HL.SW.v1.0.G041402 HL.SW.v1.0.G041423 HL.SW.v1.0.G041460 HL.SW.v1.0.G041580 HL.SW.v1.0.G041588 HL.SW.v1.0.G041622 HL.SW.v1.0.G041680
HL.SW.v1.0.G041691 HL.SW.v1.0.G041756 HL.SW.v1.0.G041842 HL.SW.v1.0.G041849 HL.SW.v1.0.G042002 HL.SW.v1.0.G042052 HL.SW.v1.0.G042093 HL.SW.v1.0.G042114 HL.SW.v1.0.G042130 HL.SW.v1.0.G042259 HL.SW.v1.0.G042266 HL.SW.v1.0.G042369 HL.SW.v1.0.G042379 HL.SW.v1.0.G042427 HL.SW.v1.0.G042439 HL.SW.v1.0.G042440 HL.SW.v1.0.G042494 HL.SW.v1.0.G042640 HL.SW.v1.0.G042707 HL.SW.v1.0.G042809 HL.SW.v1.0.G042820 HL.SW.v1.0.G042908 HL.SW.v1.0.G042957 HL.SW.v1.0.G042987 HL.SW.v1.0.G043067
HL.SW.v1.0.G043085 HL.SW.v1.0.G043127 HL.SW.v1.0.G043142 HL.SW.v1.0.G043144 HL.SW.v1.0.G043172 HL.SW.v1.0.G043187 HL.SW.v1.0.G043315 HL.SW.v1.0.G043330 HL.SW.v1.0.G043357 HL.SW.v1.0.G043413 HL.SW.v1.0.G043489 HL.SW.v1.0.G043510 HL.SW.v1.0.G043526 HL.SW.v1.0.G043539 HL.SW.v1.0.G043564 HL.SW.v1.0.G043609 HL.SW.v1.0.G043654 HL.SW.v1.0.G043702 HL.SW.v1.0.G043760 HL.SW.v1.0.G043761 HL.SW.v1.0.G043792 HL.SW.v1.0.G043812 HL.SW.v1.0.G043813 HL.SW.v1.0.G043839 HL.SW.v1.0.G043955
HL.SW.v1.0.G044030 HL.SW.v1.0.G044081 HL.SW.v1.0.G044105 HL.SW.v1.0.G044107 HL.SW.v1.0.G044117 HL.SW.v1.0.G044277 HL.SW.v1.0.G044324 HL.SW.v1.0.G044422 HL.SW.v1.0.G044461 HL.SW.v1.0.G044463 HL.SW.v1.0.G044499 HL.SW.v1.0.G044537 HL.SW.v1.0.G044546 HL.SW.v1.0.G044619 HL.SW.v1.0.G044623 HL.SW.v1.0.G044713 HL.SW.v1.0.G044913 HL.SW.v1.0.G044927 HL.SW.v1.0.G044931 HL.SW.v1.0.G044985 HL.SW.v1.0.G045026 HL.SW.v1.0.G045129 HL.SW.v1.0.G045136 HL.SW.v1.0.G045170 HL.SW.v1.0.G045285
HL.SW.v1.0.G045321 HL.SW.v1.0.G045333 HL.SW.v1.0.G045367 HL.SW.v1.0.G045386 HL.SW.v1.0.G045431 HL.SW.v1.0.G045435 HL.SW.v1.0.G045556 HL.SW.v1.0.G045576 HL.SW.v1.0.G045600 HL.SW.v1.0.G045650 HL.SW.v1.0.G045692 HL.SW.v1.0.G045699 HL.SW.v1.0.G045700 HL.SW.v1.0.G045776 HL.SW.v1.0.G045870 HL.SW.v1.0.G045914 HL.SW.v1.0.G045989 HL.SW.v1.0.G046085 HL.SW.v1.0.G046246 HL.SW.v1.0.G046253 HL.SW.v1.0.G046319 HL.SW.v1.0.G046323 HL.SW.v1.0.G046363 HL.SW.v1.0.G046407 HL.SW.v1.0.G046491
HL.SW.v1.0.G046504 HL.SW.v1.0.G046506 HL.SW.v1.0.G046554 HL.SW.v1.0.G046646 HL.SW.v1.0.G046653
